3',5'-cyclic di-GMP biosynthesis in Shewanella fodinae

Class: Purine metabolism. Proteins placed by automatic annotation (unreviewed entries).

Member: diguanylate cyclase (EC 2.7.7.65). Genes: EDC91_10538 (A0A4R2FDM0)
  2 GTP = 3',3'-c-di-GMP + 2 diphosphate [RHEA:24898]
